Glycogen metabolism in Vireo altiloquus

Class: Glycan biosynthesis. Proteins placed by automatic annotation (unreviewed entries).

Other members. Genes: Phkb (VIRALT_R11336, A0A7K5KQF0), Phka2_1 (VIRALT_R16126, A0A7K5L5F6), Phka2_0 (VIRALT_R09483, A0A7K5L6E2)
